Organism: Salana multivorans. Proteins placed by automatic annotation (unreviewed entries).

Sub-pathway: AMP from IMP
Step 1 of 2: adenylosuccinate synthase (EC 6.3.4.4). Genes: purA (EDD28_1653, A0A3N2DB78)
  IMP + L-aspartate + GTP = N(6)-(1,2-dicarboxyethyl)-AMP + GDP + phosphate + 2 H(+) [RHEA:15753]

Pathway: AMP biosynthesis via de novo pathway (purine metabolism) in Salana multivorans.
